L-cysteine biosynthesis in Vallitalea pronyensis

Class: Amino-acid biosynthesis. Proteins placed by automatic annotation (unreviewed entries).

Sub-pathway: L-cysteine from L-serine
Step 1 of 2: serine O-acetyltransferase (EC 2.3.1.30). Genes: cysE (HZI73_10515, A0A8J8MJB6)
  L-serine + acetyl-CoA = O-acetyl-L-serine + CoA [RHEA:24560]
Step 2 of 2: cysteine synthase (EC 2.5.1.47). Genes: cysK (HZI73_18570, A0A8J8MMH0)
  O-acetyl-L-serine + hydrogen sulfide = L-cysteine + acetate [RHEA:14829]
